A KEGG organism pathway
Organism: Desulfuromonas soudanensis (Prokaryotes > Bacteria > Thermodesulfobacteriota > Desulfuromonas)
The steps and any description are KEGG's general ones. This genome's genes are matched to them by orthology.

[Reaction sequence 1]
1. IMP => Xanthosine 5'-phosphate. IMP + NAD+ + H2O <=> Xanthosine 5'-phosphate + NADH + H+ (R01130, EC 1.1.1.205). Catalysed by IMP dehydrogenase: guaB (DSOUD_1631).
2. Xanthosine 5'-phosphate => GMP. ATP + Xanthosine 5'-phosphate + Ammonia <=> AMP + Diphosphate + GMP (R01230, EC 6.3.5.2). Catalysed by GMP synthase (glutamine-hydrolysing): guaA (DSOUD_1632). Alternatively: ATP + Xanthosine 5'-phosphate + L-Glutamine + H2O <=> AMP + Diphosphate + GMP + L-Glutamate (R01231, EC 6.3.5.2). Catalysed by GMP synthase (glutamine-hydrolysing): guaA.
3. GMP <=> GDP. ATP + GMP <=> ADP + GDP (R00332, EC 2.7.4.8). Catalysed by guanylate kinase: gmk (DSOUD_1691).
4. GDP <=> GTP. ATP + GDP <=> ADP + GTP (R00330, EC 2.7.4.6). Catalysed by nucleoside-diphosphate kinase: ndk (DSOUD_1194).

[Reaction sequence 2]
1. IMP => N6-(1,2-Dicarboxyethyl)-AMP. GTP + IMP + L-Aspartate <=> GDP + Orthophosphate + N6-(1,2-Dicarboxyethyl)-AMP (R01135, EC 6.3.4.4). Catalysed by adenylosuccinate synthase: purA (DSOUD_3400).
2. N6-(1,2-Dicarboxyethyl)-AMP => AMP. N6-(1,2-Dicarboxyethyl)-AMP <=> Fumarate + AMP (R01083, EC 4.3.2.2). Catalysed by adenylosuccinate lyase: DSOUD_2584.
3. AMP <=> ADP. ATP + AMP <=> 2 ADP (R00127, EC 2.7.4.3). Catalysed by adenylate kinase: adk (DSOUD_2828).
4. ADP <=> ATP. ATP + NDP <=> ADP + Nucleoside triphosphate (R00331, EC 2.7.4.6). Catalysed by nucleoside-diphosphate kinase: ndk.

[Reaction sequence 3 (genes listed for only part of it)]
1. 5-Phospho-alpha-D-ribose 1-diphosphate + L-Glutamine => 5-Phosphoribosylamine. 5-Phosphoribosylamine + Diphosphate + L-Glutamate <=> L-Glutamine + 5-Phospho-alpha-D-ribose 1-diphosphate + H2O (R01072, EC 2.4.2.14). Catalysed by amidophosphoribosyltransferase: purF (DSOUD_1782).
2. 5-Phosphoribosylamine => 5'-Phosphoribosylglycinamide. ATP + 5-Phosphoribosylamine + Glycine <=> ADP + Orthophosphate + 5'-Phosphoribosylglycinamide (R04144, EC 6.3.4.13). Catalysed by phosphoribosylamine---glycine ligase: purD (DSOUD_2962).
3. 5'-Phosphoribosylglycinamide => 5'-Phosphoribosyl-N-formylglycinamide. 10-Formyltetrahydrofolate + 5'-Phosphoribosylglycinamide <=> Tetrahydrofolate + 5'-Phosphoribosyl-N-formylglycinamide (R04325, EC 2.1.2.2). Catalysed by phosphoribosylglycinamide formyltransferase 1: purN (DSOUD_1698).
4. 5'-Phosphoribosyl-N-formylglycinamide => 2-(Formamido)-N1-(5'-phosphoribosyl)acetamidine. ATP + 5'-Phosphoribosyl-N-formylglycinamide + L-Glutamine + H2O <=> ADP + Orthophosphate + 2-(Formamido)-N1-(5'-phosphoribosyl)acetamidine + L-Glutamate (R04463, EC 6.3.5.3). Catalysed by phosphoribosylformylglycinamidine synthase subunit PurQ / glutaminase: purQ (DSOUD_1781); phosphoribosylformylglycinamidine synthase subunit PurSL: purSL (DSOUD_1780).
5. 2-(Formamido)-N1-(5'-phosphoribosyl)acetamidine => Aminoimidazole ribotide. ATP + 2-(Formamido)-N1-(5'-phosphoribosyl)acetamidine <=> ADP + Orthophosphate + Aminoimidazole ribotide (R04208, EC 6.3.3.1). Catalysed by phosphoribosylformylglycinamidine cyclo-ligase: purM (DSOUD_1699).
6. Aminoimidazole ribotide => 5-Carboxyamino-1-(5-phospho-D-ribosyl)imidazole. Reaction R07404. No gene is listed for this step.
7. 5-Carboxyamino-1-(5-phospho-D-ribosyl)imidazole <=> 1-(5-Phospho-D-ribosyl)-5-amino-4-imidazolecarboxylate (R07405, EC 5.4.99.18). Catalysed by 5-(carboxyamino)imidazole ribonucleotide mutase: purE (DSOUD_2961).
8. 1-(5-Phospho-D-ribosyl)-5-amino-4-imidazolecarboxylate <=> 1-(5'-Phosphoribosyl)-5-amino-4-(N-succinocarboxamide)-imidazole. ATP + 1-(5-Phospho-D-ribosyl)-5-amino-4-imidazolecarboxylate + L-Aspartate <=> ADP + Orthophosphate + 1-(5'-Phosphoribosyl)-5-amino-4-(N-succinocarboxamide)-imidazole (R04591, EC 6.3.2.6). Catalysed by phosphoribosylaminoimidazole-succinocarboxamide synthase: purC (DSOUD_1102).
9. 1-(5'-Phosphoribosyl)-5-amino-4-(N-succinocarboxamide)-imidazole <=> 1-(5'-Phosphoribosyl)-5-amino-4-imidazolecarboxamide. 1-(5'-Phosphoribosyl)-5-amino-4-(N-succinocarboxamide)-imidazole <=> Fumarate + 1-(5'-Phosphoribosyl)-5-amino-4-imidazolecarboxamide (R04559, EC 4.3.2.2). Catalysed by adenylosuccinate lyase: DSOUD_2584.
10. 1-(5'-Phosphoribosyl)-5-amino-4-imidazolecarboxamide => 1-(5'-Phosphoribosyl)-5-formamido-4-imidazolecarboxamide. 10-Formyltetrahydrofolate + 1-(5'-Phosphoribosyl)-5-amino-4-imidazolecarboxamide <=> Tetrahydrofolate + 1-(5'-Phosphoribosyl)-5-formamido-4-imidazolecarboxamide (R04560, EC 2.1.2.3). Catalysed by phosphoribosylaminoimidazolecarboxamide formyltransferase / IMP cyclohydrolase: purH (DSOUD_2963).
11. 1-(5'-Phosphoribosyl)-5-formamido-4-imidazolecarboxamide <=> IMP. IMP + H2O <=> 1-(5'-Phosphoribosyl)-5-formamido-4-imidazolecarboxamide (R01127, EC 3.5.4.10). Catalysed by phosphoribosylaminoimidazolecarboxamide formyltransferase / IMP cyclohydrolase: purH.

[Reaction sequence 4 (genes listed for only part of it)]
1. AMP => IMP. Reaction R00181. No gene is listed for this step.
2. IMP => Inosine. IMP + H2O <=> Inosine + Orthophosphate (R01126, EC 3.1.3.5). Catalysed by 5'/3'-nucleotidase: surE (DSOUD_1956).
3. From the substrate of step 1: AMP => Adenosine. AMP + H2O <=> Adenosine + Orthophosphate (R00183, EC 3.1.3.5). Catalysed by 5'/3'-nucleotidase: surE.
4. Adenosine => Inosine. Adenosine + H2O <=> Inosine + Ammonia (R01560, EC 3.5.4.4). Catalysed by purine-nucleoside/S-methyl-5'-thioadenosine phosphorylase / adenosine deaminase: DSOUD_3114.
5. Inosine <=> Hypoxanthine. Inosine + Orthophosphate <=> Hypoxanthine + alpha-D-Ribose 1-phosphate (R01863, EC 2.4.2.1). Catalysed by purine-nucleoside phosphorylase: DSOUD_1201; purine-nucleoside/S-methyl-5'-thioadenosine phosphorylase / adenosine deaminase: DSOUD_3114; purine/pyrimidine-nucleoside phosphorylase: DSOUD_0779.
6. Hypoxanthine => Xanthine. Hypoxanthine + NAD+ + H2O <=> Xanthine + NADH + H+ (R01768, EC 1.17.1.4). Catalysed by xanthine dehydrogenase YagS FAD-binding subunit: DSOUD_1614; xanthine dehydrogenase YagT iron-sulfur-binding subunit: DSOUD_1616.
7. Xanthine => Urate. Xanthine + NAD+ + H2O <=> Urate + NADH + H+ (R02103, EC 1.17.1.4). Catalysed by xanthine dehydrogenase YagS FAD-binding subunit: DSOUD_1614; xanthine dehydrogenase YagT iron-sulfur-binding subunit: DSOUD_1616.

[Reaction sequence 5]
1. ADP => dADP. dADP + Thioredoxin disulfide + H2O <=> Thioredoxin + ADP (R02017, EC 1.17.4.1). Catalysed by ribonucleoside-diphosphate reductase alpha chain: nrdJ (DSOUD_1564).
2. dADP <=> dATP. ATP + dADP <=> ADP + dATP (R01137, EC 2.7.4.6). Catalysed by nucleoside-diphosphate kinase: ndk.
3. New starting compound: GDP => dGDP. dGDP + Thioredoxin disulfide + H2O <=> GDP + Thioredoxin (R02019, EC 1.17.4.1). Catalysed by ribonucleoside-diphosphate reductase alpha chain: nrdJ.
4. dGDP <=> dGTP. ATP + dGDP <=> ADP + dGTP (R01857, EC 2.7.4.6). Catalysed by nucleoside-diphosphate kinase: ndk.
5. New starting compound: CDP => dCDP. dCDP + Thioredoxin disulfide + H2O <=> Thioredoxin + CDP (R02024, EC 1.17.4.1). Catalysed by ribonucleoside-diphosphate reductase alpha chain: nrdJ.
6. dCDP => dCTP. ATP + dCDP <=> ADP + dCTP (R02326, EC 2.7.4.6). Catalysed by nucleoside-diphosphate kinase: ndk.
7. New starting compound: UDP => dUDP. dUDP + Thioredoxin disulfide + H2O <=> Thioredoxin + UDP (R02018, EC 1.17.4.1). Catalysed by ribonucleoside-diphosphate reductase alpha chain: nrdJ.
8. dUDP => dUTP. ATP + dUDP <=> ADP + dUTP (R02331, EC 2.7.4.6). Catalysed by nucleoside-diphosphate kinase: ndk.

[Reaction sequence 6 (genes listed for only part of it)]
1. GMP => Guanosine. GMP + H2O <=> Guanosine + Orthophosphate (R01227, EC 3.1.3.5). Catalysed by 5'/3'-nucleotidase: surE.
2. Guanosine <=> Guanine. Guanosine + Orthophosphate <=> Guanine + alpha-D-Ribose 1-phosphate (R02147, EC 2.4.2.1). Catalysed by purine-nucleoside phosphorylase: DSOUD_1201; purine-nucleoside/S-methyl-5'-thioadenosine phosphorylase / adenosine deaminase: DSOUD_3114; purine/pyrimidine-nucleoside phosphorylase: DSOUD_0779.
3. Guanine => Xanthine. Reaction R01676. No gene is listed for this step.
4. Xanthine => Urate. Reaction R02103 (DSOUD_1614, DSOUD_1616), as in step 7 of reaction sequence 4.

[Further reactions]
* D-Ribose 5-phosphate => 5-Phospho-alpha-D-ribose 1-diphosphate. ATP + D-Ribose 5-phosphate <=> AMP + 5-Phospho-alpha-D-ribose 1-diphosphate (R01049, EC 2.7.6.1). Catalysed by ribose-phosphate pyrophosphokinase: prsA (DSOUD_2678).
* 1-(5'-Phosphoribosyl)-5-amino-4-imidazolecarboxamide <=> 5-Amino-4-imidazolecarboxyamide. 1-(5'-Phosphoribosyl)-5-amino-4-imidazolecarboxamide + Diphosphate <=> 5-Amino-4-imidazolecarboxyamide + 5-Phospho-alpha-D-ribose 1-diphosphate (R04378, EC 2.4.2.7). Catalysed by adenine phosphoribosyltransferase: apt (DSOUD_1950).
* Hypoxanthine => IMP. IMP + Diphosphate <=> Hypoxanthine + 5-Phospho-alpha-D-ribose 1-diphosphate (R01132, EC 2.4.2.8). Catalysed by hypoxanthine phosphoribosyltransferase: DSOUD_2445.
* Adenine <=> Deoxyadenosine. Deoxyadenosine + Orthophosphate <=> Adenine + 2-Deoxy-D-ribose 1-phosphate (R02557, EC 2.4.2.1). Catalysed by purine-nucleoside phosphorylase: DSOUD_1201.
* dAMP <=> dADP. ATP + dAMP <=> ADP + dADP (R01547, EC 2.7.4.3). Catalysed by adenylate kinase: adk.
* dAMP <=> Deoxyadenosine. dAMP + H2O <=> Deoxyadenosine + Orthophosphate (R02088, EC 3.1.3.5). Catalysed by 5'/3'-nucleotidase: surE.
* Deoxyinosine <=> Hypoxanthine. Deoxyinosine + Orthophosphate <=> Hypoxanthine + 2-Deoxy-D-ribose 1-phosphate (R02748, EC 2.4.2.1). Catalysed by purine-nucleoside phosphorylase: DSOUD_1201.
* AMP <=> Adenine. AMP + Diphosphate <=> Adenine + 5-Phospho-alpha-D-ribose 1-diphosphate (R00190, EC 2.4.2.7). Catalysed by adenine phosphoribosyltransferase: apt.
* Adenosine <=> Adenine. Adenosine + Orthophosphate <=> Adenine + alpha-D-Ribose 1-phosphate (R01561, EC 2.4.2.1). Catalysed by purine-nucleoside phosphorylase: DSOUD_1201; purine-nucleoside/S-methyl-5'-thioadenosine phosphorylase / adenosine deaminase: DSOUD_3114; purine/pyrimidine-nucleoside phosphorylase: DSOUD_0779.
* Xanthine => Xanthosine 5'-phosphate. Xanthosine 5'-phosphate + Diphosphate <=> Xanthine + 5-Phospho-alpha-D-ribose 1-diphosphate (R02142, EC 2.4.2.8). Catalysed by hypoxanthine phosphoribosyltransferase: DSOUD_2445.
* Xanthosine 5'-phosphate => Xanthosine. Xanthosine 5'-phosphate + H2O <=> Xanthosine + Orthophosphate (R02719, EC 3.1.3.5). Catalysed by 5'/3'-nucleotidase: surE.
* Xanthosine <=> Xanthine. Xanthosine + Orthophosphate <=> Xanthine + alpha-D-Ribose 1-phosphate (R02297, EC 2.4.2.1). Catalysed by purine-nucleoside phosphorylase: DSOUD_1201; purine/pyrimidine-nucleoside phosphorylase: DSOUD_0779.
* Carbamoyl phosphate => HCO3- + Ammonia. ATP + Ammonia + HCO3- <=> ADP + Carbamoyl phosphate + H2O (R00150, EC 2.7.2.2). Catalysed by carbamate kinase: cpkA (DSOUD_1796).
* ADP => P1,P4-Bis(5'-adenosyl)tetraphosphate. ADP + ATP <=> Orthophosphate + P1,P4-Bis(5'-adenosyl)tetraphosphate (R00126, EC 2.7.7.53). Catalysed by ATP adenylyltransferase: DSOUD_2059.
* ATP => AMP. ATP + H2O <=> AMP + Diphosphate (R00087, EC 3.6.1.9). Catalysed by nucleoside triphosphate diphosphatase: mazG (DSOUD_2038).
* ATP => 3',5'-Cyclic AMP. ATP <=> 3',5'-Cyclic AMP + Diphosphate (R00089, EC 4.6.1.1). Catalysed by adenylate cyclase: DSOUD_1477.
* 3',5'-Cyclic AMP => AMP. 3',5'-Cyclic AMP + H2O <=> AMP (R00191, EC 3.1.4.53). Catalysed by 3',5'-cyclic-AMP phosphodiesterase: DSOUD_1167.
* ATP => dATP. ATP + Formate <=> dATP + CO2 + H2O (R11634, EC 1.1.98.6). Catalysed by ribonucleoside-triphosphate reductase (formate): DSOUD_0643.
* GMP => IMP. IMP + Ammonia + NADP+ <=> GMP + NADPH + H+ (R01134, EC 1.7.1.7). Catalysed by GMP reductase: DSOUD_2192.
* Guanine => GMP. GMP + Diphosphate <=> Guanine + 5-Phospho-alpha-D-ribose 1-diphosphate (R01229, EC 2.4.2.8). Catalysed by hypoxanthine phosphoribosyltransferase: DSOUD_2445.
* dGTP => dGMP. dGTP + H2O <=> dGMP + Diphosphate (R01855, EC 3.6.1.-). Catalysed by XTP/dITP diphosphohydrolase: rdgB (DSOUD_1190).
* dGMP <=> Deoxyguanosine. dGMP + H2O <=> Deoxyguanosine + Orthophosphate (R01968, EC 3.1.3.5). Catalysed by 5'/3'-nucleotidase: surE.
* dGMP <=> dGDP. ATP + dGMP <=> ADP + dGDP (R02090, EC 2.7.4.8). Catalysed by guanylate kinase: gmk.
* N6-Succino-2-amino-2'-deoxyadenylate => dZMP. N6-Succino-2-amino-2'-deoxyadenylate <=> dZMP + Fumarate (R12851, EC 4.3.2.2). Catalysed by adenylosuccinate lyase: DSOUD_2584.
* dZMP => dZDP. dZMP + ATP <=> dZDP + ADP (R12852, EC 2.7.4.8). Catalysed by guanylate kinase: gmk.
* dZDP => dZTP. dZDP + ATP <=> dZTP + ADP (R12853, EC 2.7.4.6). Catalysed by nucleoside-diphosphate kinase: ndk.
* Deoxyguanosine <=> Guanine. Deoxyguanosine + Orthophosphate <=> Guanine + 2-Deoxy-D-ribose 1-phosphate (R01969, EC 2.4.2.1). Catalysed by purine-nucleoside phosphorylase: DSOUD_1201.
* dGTP => Deoxyguanosine. dGTP + H2O <=> Deoxyguanosine + Triphosphate (R01856, EC 3.1.5.1). Catalysed by dGTPase: DSOUD_1123, DSOUD_1945.
* GTP => GMP. GTP + H2O <=> GMP + Diphosphate (R00426, EC 3.6.1.9). Catalysed by nucleoside triphosphate diphosphatase: mazG.
* GTP => Guanosine 3'-diphosphate 5'-triphosphate. ATP + GTP <=> AMP + Guanosine 3'-diphosphate 5'-triphosphate (R00429, EC 2.7.6.5). Catalysed by GTP diphosphokinase / guanosine-3',5'-bis(diphosphate) 3'-diphosphatase: relA (DSOUD_1693), DSOUD_2045; GTP pyrophosphokinase: DSOUD_2508.
* Guanosine 3'-diphosphate 5'-triphosphate <=> Guanosine 3',5'-bis(diphosphate). Guanosine 3'-diphosphate 5'-triphosphate + H2O <=> Guanosine 3',5'-bis(diphosphate) + Orthophosphate (R03409, EC 3.6.1.11, 3.6.1.40). Catalysed by exopolyphosphatase / guanosine-5'-triphosphate,3'-diphosphate pyrophosphatase: gppA (DSOUD_1897).
* Guanosine 3',5'-bis(diphosphate) <=> GDP. Guanosine 3',5'-bis(diphosphate) + H2O <=> GDP + Diphosphate (R00336, EC 3.1.7.2). Catalysed by GTP diphosphokinase / guanosine-3',5'-bis(diphosphate) 3'-diphosphatase: relA, DSOUD_2045.
* GTP => 3',5'-Cyclic GMP. GTP <=> 3',5'-Cyclic GMP + Diphosphate (R00434, EC 4.6.1.1). Catalysed by adenylate cyclase: DSOUD_1477.
* GTP => dGTP. GTP + Formate <=> dGTP + CO2 + H2O (R11633, EC 1.1.98.6). Catalysed by ribonucleoside-triphosphate reductase (formate): DSOUD_0643.
* IDP <=> ITP. ATP + IDP <=> ADP + ITP (R00722, EC 2.7.4.6). Catalysed by nucleoside-diphosphate kinase: ndk.
* ITP => IMP. ITP + H2O <=> IMP + Diphosphate (R00720, EC 3.6.1.66). Catalysed by XTP/dITP diphosphohydrolase: rdgB; nucleoside triphosphate diphosphatase: mazG.
* ADP-ribose => D-Ribose 5-phosphate. ADP-ribose + H2O <=> AMP + D-Ribose 5-phosphate (R01054, EC 3.6.1.13, 3.6.1.-). Catalysed by ADP-ribose diphosphatase: nudF (DSOUD_0738), DSOUD_2887.
* alpha-D-Ribose 1-phosphate <=> D-Ribose 5-phosphate (R01057, EC 5.4.2.7). Catalysed by phosphopentomutase: DSOUD_1119.
* XTP => Xanthosine 5'-phosphate. XTP + H2O <=> Xanthosine 5'-phosphate + Diphosphate (R02720, EC 3.6.1.66). Catalysed by XTP/dITP diphosphohydrolase: rdgB.
* dIDP <=> dITP. ATP + dIDP <=> ADP + dITP (R03530, EC 2.7.4.6). Catalysed by nucleoside-diphosphate kinase: ndk.
* dITP => 2'-Deoxyinosine 5'-phosphate. dITP + H2O <=> 2'-Deoxyinosine 5'-phosphate + Diphosphate (R03531, EC 3.6.1.66). Catalysed by XTP/dITP diphosphohydrolase: rdgB.
* 2',3'-Cyclic AMP => 3'-AMP. 2',3'-Cyclic AMP + H2O <=> 3'-AMP (R03537, EC 3.1.4.16). Catalysed by 2',3'-cyclic-nucleotide 2'-phosphodiesterase: DSOUD_2730.
* 3'-AMP => Adenosine. 3'-AMP + H2O <=> Adenosine + Orthophosphate (R01562, EC 3.1.3.6). Catalysed by 5'/3'-nucleotidase: surE.
* 2',3'-Cyclic GMP => Guanosine 3'-phosphate. 2',3'-Cyclic GMP + H2O <=> Guanosine 3'-phosphate (R05135, EC 3.1.4.16). Catalysed by 2',3'-cyclic-nucleotide 2'-phosphodiesterase: DSOUD_2730.
* Guanosine 3'-phosphate => Guanosine. Guanosine 3'-phosphate + H2O <=> Guanosine + Orthophosphate (R02148, EC 3.1.3.6). Catalysed by 5'/3'-nucleotidase: surE.
* Sulfate => Adenylyl sulfate. ATP + Sulfate <=> Diphosphate + Adenylyl sulfate (R00529, EC 2.7.7.4). Catalysed by bifunctional enzyme CysN/CysC: DSOUD_3212; sulfate adenylyltransferase subunit 2: cysD (DSOUD_3211).
* Adenylyl sulfate => 3'-Phosphoadenylyl sulfate. ATP + Adenylyl sulfate <=> ADP + 3'-Phosphoadenylyl sulfate (R00509, EC 2.7.1.25). Catalysed by bifunctional enzyme CysN/CysC: DSOUD_3212.
* Adenylyl sulfate => P1,P4-Bis(5'-adenosyl)tetraphosphate. Adenylyl sulfate + ATP <=> Sulfate + P1,P4-Bis(5'-adenosyl)tetraphosphate (R01618, EC 2.7.7.53). Catalysed by ATP adenylyltransferase: DSOUD_2059.

The pathway described above: Purine metabolism - Desulfuromonas soudanensis
KEGG pathway des00230
Class: Metabolism > Nucleotide metabolism

[Modules complete in this genome]
* Adenine ribonucleotide biosynthesis, IMP => ADP,ATP (M00049)
* Guanine ribonucleotide biosynthesis, IMP => GDP,GTP (M00050)
* PRPP biosynthesis, ribose-5P => PRPP (M00005)
